Starch and sucrose metabolism in unclassified Oscillibacter (metagenomic species pangenome msp_0766)
Subsystem of Gut microbiome atlas model msp_0766, a genome-scale metabolic model of unclassified Oscillibacter (metagenomic species pangenome msp_0766). It holds 12 reactions.
The model file names no subsystems; reactions are grouped by the subsystem or pathway that their identifiers have in BiGG, VMH, KEGG or MetaCyc, so a group may be only a fragment of its pathway.

- H2O + CELB → 2 beta-D-Glucose in the cytosol. beta-D-Glucoside glucohydrolase (EC 3.2.1.21), no gene assigned.
- H2O + CELB → 2 D-Glucose in the cytosol. 1,4-beta-D-Glucan glucohydrolase (EC 3.2.1.74, 3.2.1.21), no gene assigned.
- Maltose + Amylotriose ⇌ D-Glucose + Maltotetraose in the cytosol. Amylomaltase (maltotriose) (EC 2.4.1.25), no gene assigned.
- Maltose + Maltotetraose ⇌ D-Glucose + Maltopentaose in the cytosol. Amylomaltase (maltotetraose) (EC 2.4.1.25), no gene assigned.
- Maltose + Maltopentaose ⇌ D-Glucose + Maltohexaose in the cytosol. Amylomaltase (maltopentaose) (EC 2.4.1.25), no gene assigned.
- beta-D-Glucose 1-phosphate ⇌ beta-D-Glucose 6-phosphate in the cytosol. beta-D-Glucose 1-phosphate 1,6-phosphomutase (EC 5.4.2.6), no gene assigned.
- Phosphate + H+ + Starch ⇌ Glucose-1-phosphate + Amylose in the cytosol. 1,4-alpha-D-Glucan:orthophosphate alpha-D-glucosyltransferase (EC 2.4.1.1), no gene assigned.
- ATP + Glucose-1-phosphate ⇌ PPi + ADPglucose in the cytosol. ATP:alpha-D-glucose-1-phosphate adenyltransferase (EC 2.7.7.27), no gene assigned.
- H2O + Cyclomaltodextrin → Maltodextrin in the cytosol. Cyclomaltodextrin dextrin-hydrolase (decyclizing) (EC 3.2.1.54), no gene assigned.
- H2O + D-Glucoside → D-Glucose + ROH in the cytosol. D-Glucoside glucohydrolase (EC 3.2.1.21), no gene assigned.
- Starch → 4 D-Glucose + Maltose in the cytosol. 1,4-alpha-D-Glucan maltohydrolase (EC 3.2.1.2), no gene assigned.
- H2O + Maltose → 2 D-Glucose in the cytosol. alpha-D-Glucoside glucohydrolase (EC 3.2.1.20), no gene assigned.